Organism: Cesiribacter andamanensis AMV16. Proteins placed by automatic annotation (unreviewed entries).

Member: 6-carboxytetrahydropterin synthase (EC 4.1.2.50). Genes: ADICEAN_03382 (M7N2G8), ADICEAN_01464 (M7N828), ADICEAN_01495 (M7N854), queD (ADICEAN_00971, M7NZX0)
  7,8-dihydroneopterin 3'-triphosphate + H2O = 6-carboxy-5,6,7,8-tetrahydropterin + triphosphate + acetaldehyde + 2 H(+) [RHEA:27966]
Member: 7-cyano-7-deazaguanine synthase (EC 6.3.4.20). Genes: queC (ADICEAN_03141, M7NTB6)
  7-carboxy-7-carbaguanine + NH4(+) + 2 ATP = 7-cyano-7-carbaguanine + 2 AMP + 2 diphosphate + 2 H(+) [RHEA:27982]

Pathway: 7-cyano-7-deazaguanine biosynthesis (purine metabolism) in Cesiribacter andamanensis AMV16.
